L-methionine degradation I (to L-homocysteine)

Organism: Quercus lobata
Source: ValleyoakCyc enzyme list, placed on PMN pathways by enzyme name (computationally predicted pathway/genome database)

Steps:
1. ATP + L-methionine + H2O => S-adenosyl-L-methionine + phosphate + diphosphate (EC 2.5.1.6; S-ADENMETSYN-RXN)
   enzyme: methionine adenosyltransferase, encoded by QL06P013885, QL07P043065, QL03P009633, QL12P034384, QL93P1872_0060
2. S-adenosyl-L-methionine + a demethylated methyl acceptor => S-adenosyl-L-homocysteine + a methylated methyl acceptor + H+ (EC 2.1.1; RXN-7605)
   no enzyme is linked to this step in the database
3. S-adenosyl-L-homocysteine + H2O => L-homocysteine + adenosine (EC 3.3.1.1; ADENOSYLHOMOCYSTEINASE-RXN)
   enzyme: adenosylhomocysteinase, encoded by QL04P053918, QL10P005679, QL10P005684, QL10P041121

Genes (9): QL06P013885, MAT3, QL03P009633, SAM-2, QL93P1872_0060, QL04P053918, QL10P005679, QL10P005684, QL10P041121

Identifier: METHIONINE-DEG1-PWY
Pathway class: L-methionine Degradation
Evidence in the reference record: computational

Summary (from the reference record of this pathway):
In the degradation pathway shown here, L-methionine is first metabolized toS-adenosyl-L-methionine (SAM), a compound that mediates most biological methylations. In the second reaction, the S-methyl group is transferred to other acceptors in a transmethylation step. The product, S-adenosyl-L-homocysteine, is then hydrolyzed to L-homocysteine and adenosine. L-homocysteine is a branch point. In rats and humans approximately half of the homocysteine formed is remethylated back to methionine via two salvage pathways, one involving methionine synthase (EC 2.1.1.13), and the other involving betaine-homocysteine S-methyltransferase (EC 2.1.1.5) (see methionine salvage II (mammalia)). The remainder of the homocysteine is degraded further. The first step is the condensation with serine to form L-cystathionine. cystathionine γ-lyase catalyzes cleavage of the C-γ-S bond of L-cystathionine, yielding L-cysteine, 2-oxobutanoate and ammonia in a transsulfuration reaction (see cysteine biosynthesis/homocysteine degradation) [PMID 3309559, 15539209].
